L-arginine biosynthesis in Cinara cedri

Class: Amino-acid biosynthesis. Proteins placed by automatic annotation (unreviewed entries).

Other members. Genes: CINCED_3A015526 (A0A5E4M5N0)
